EMBL GEMs Siphonobacter aquaeclarae DSM 21668: Glutamate metabolism
Organism: Siphonobacter aquaeclarae DSM 21668
6 reactions and 7 genes.
The model file names no subsystems; reactions are grouped by the subsystem or pathway that their identifiers have in BiGG, VMH, KEGG or MetaCyc, so a group may be only a fragment of its pathway.

reaction | equation | compartment | EC | gene rule | PMID
GLNS: Glutamine synthetase | ATP + L-Glutamate + Ammonium => ADP + L-Glutamine + H+ + Phosphate | cytosol | 6.3.1.2 | WP_093203972.1 or WP_093203975.1 | -
GLUN: Glutaminase | L-Glutamine + H2O => L-Glutamate + Ammonium | cytosol | 6.3.5.5 | WP_093205969.1 | -
GLUDC: Glutamate Decarboxylase | L-Glutamate + H+ => 4-Aminobutanoate + CO2 | cytosol | 4.1.1.15 | WP_093200136.1 | -
GLUDxi: Glutamate dehydrogenase  NAD | L-Glutamate + H2O + NAD+ => 2-Oxoglutarate + H+ + NADH + Ammonium | cytosol | 1.4.1.4 | WP_093200401.1 | -
GLUDy: Glutamate dehydrogenase (NADP) | L-Glutamate + H2O + NADP+ <=> 2-Oxoglutarate + H+ + NADPH + Ammonium | cytosol | 1.4.1.4 | WP_093200401.1 | -
GLUSy: Glutamate synthase (NADPH) | 2-Oxoglutarate + L-Glutamine + H+ + NADPH => 2 L-Glutamate + NADP+ | cytosol | 1.4.1.13 | WP_093198461.1 and WP_093198464.1 | -

Genes: WP_093203972.1, WP_093203975.1, WP_093200136.1, WP_093200401.1, WP_093205969.1, WP_093198461.1, WP_093198464.1